Cytoskeleton organisation > actin and tubulin folding > CCT chaperonin folding complex > subunit zeta (CCT6)
Solanum lycopersicum, MapMan bin assignment (PLAZA 5.0)

Identifier: 20.3.1.6
Parent bin: Cytoskeleton organisation > actin and tubulin folding > CCT chaperonin folding complex

Genes assigned to this bin (2):
- LOC101247383 (T-complex protein 1 subunit zeta 1)
- LOC101258617 (T-complex protein 1 subunit zeta 1)
